A KEGG organism pathway
Organism: Devosia ginsengisoli (Prokaryotes > Bacteria > Alphaproteobacteria > Devosia)
Derived from the reference map by orthology, which does not show that the pathway is active here.

Reaction sequence 1
1) GTP => (8S)-3',8-Cyclo-7,8-dihydroguanosine 5'-triphosphate. GTP + S-Adenosyl-L-methionine + Reduced acceptor <=> (8S)-3',8-Cyclo-7,8-dihydroguanosine 5'-triphosphate + 5'-Deoxyadenosine + L-Methionine + Acceptor (R09394, EC 4.1.99.22). Catalysed by GTP 3',8-cyclase: moaA (FPZ08_02350).
2) (8S)-3',8-Cyclo-7,8-dihydroguanosine 5'-triphosphate => Precursor Z. (8S)-3',8-Cyclo-7,8-dihydroguanosine 5'-triphosphate + H2O <=> Precursor Z + Diphosphate (R11372, EC 4.6.1.17). Catalysed by cyclic pyranopterin monophosphate synthase: moaC (FPZ08_05175).
3) Precursor Z => Molybdopterin. Precursor Z + 2 Thiocarboxy-[sulfur-carrier protein] <=> Molybdopterin + 2 Sulfur-carrier protein (R09395, EC 2.8.1.12). Catalysed by molybdopterin synthase catalytic subunit: FPZ08_09575.
4) Molybdopterin => Adenylated molybdopterin. ATP + Molybdopterin <=> Diphosphate + Adenylated molybdopterin (R09726, EC 2.7.7.75). Catalysed by molybdopterin adenylyltransferase: moaB (FPZ08_00970).
5) Adenylated molybdopterin => Molybdoenzyme molybdenum cofactor. Adenylated molybdopterin + Molybdate <=> Molybdoenzyme molybdenum cofactor + AMP + H2O (R09735, EC 2.10.1.1). Catalysed by molybdopterin molybdotransferase: FPZ08_05170.

Reaction sequence 2 (genes listed for only part of it)
1) GTP => Formamidopyrimidine nucleoside triphosphate. GTP + H2O <=> Formamidopyrimidine nucleoside triphosphate (R00428, EC 3.5.4.16). Catalysed by GTP cyclohydrolase IA: folE (FPZ08_07470).
2) Formamidopyrimidine nucleoside triphosphate => 2,5-Diaminopyrimidine nucleoside triphosphate. Formamidopyrimidine nucleoside triphosphate + H2O <=> 2,5-Diaminopyrimidine nucleoside triphosphate + Formate (R05046, EC 3.5.4.16). Catalysed by GTP cyclohydrolase IA: folE.
3) 2,5-Diaminopyrimidine nucleoside triphosphate <=> 2,5-Diamino-6-(5'-triphosphoryl-3',4'-trihydroxy-2'-oxopentyl)-amino-4-oxopyrimidine (R05048, EC 3.5.4.16). Catalysed by GTP cyclohydrolase IA: folE.
4) 2,5-Diamino-6-(5'-triphosphoryl-3',4'-trihydroxy-2'-oxopentyl)-amino-4-oxopyrimidine => 7,8-Dihydroneopterin 3'-triphosphate. 7,8-Dihydroneopterin 3'-triphosphate + H2O <=> 2,5-Diamino-6-(5'-triphosphoryl-3',4'-trihydroxy-2'-oxopentyl)-amino-4-oxopyrimidine (R04639, EC 3.5.4.16). Catalysed by GTP cyclohydrolase IA: folE.
5) 7,8-Dihydroneopterin 3'-triphosphate => Dihydroneopterin phosphate. Reaction R04638. No gene is listed for this step.
6) Dihydroneopterin phosphate => 7,8-Dihydroneopterin. Reaction R04621. No gene is listed for this step.
7) 7,8-Dihydroneopterin => 6-(Hydroxymethyl)-7,8-dihydropterin. 7,8-Dihydroneopterin <=> Glycolaldehyde + 6-(Hydroxymethyl)-7,8-dihydropterin (R03504, EC 4.1.2.25). Catalysed by 7,8-dihydroneopterin aldolase/epimerase/oxygenase: folB (FPZ08_06545); dihydroneopterin aldolase / 2-amino-4-hydroxy-6-hydroxymethyldihydropteridine diphosphokinase: folK (FPZ08_06550).
8) 6-(Hydroxymethyl)-7,8-dihydropterin => 6-Hydroxymethyl-7,8-dihydropterin diphosphate. ATP + 6-(Hydroxymethyl)-7,8-dihydropterin <=> AMP + 6-Hydroxymethyl-7,8-dihydropterin diphosphate (R03503, EC 2.7.6.3). Catalysed by 2-amino-4-hydroxy-6-hydroxymethyldihydropteridine diphosphokinase: folK.
9) From the product of step 7: 6-(Hydroxymethyl)-7,8-dihydropterin => Dihydropteroate. 6-(Hydroxymethyl)-7,8-dihydropterin + 4-Aminobenzoate <=> Dihydropteroate + H2O (R03066, EC 2.5.1.15). Catalysed by dihydropteroate synthase: folP (FPZ08_06540).
10) From the product of step 8: 6-Hydroxymethyl-7,8-dihydropterin diphosphate => Dihydropteroate. 6-Hydroxymethyl-7,8-dihydropterin diphosphate + 4-Aminobenzoate <=> Diphosphate + Dihydropteroate (R03067, EC 2.5.1.15). Catalysed by dihydropteroate synthase: folP.
11) Dihydropteroate => Dihydrofolate. ATP + Dihydropteroate + L-Glutamate <=> ADP + Orthophosphate + Dihydrofolate (R02237, EC 6.3.2.12, 6.3.2.17). Catalysed by dihydrofolate synthase / folylpolyglutamate synthase: FPZ08_17325.
12) Dihydrofolate <=> Tetrahydrofolate. Tetrahydrofolate + NAD+ <=> Dihydrofolate + NADH + H+ (R00936, EC 1.5.1.3). Catalysed by dihydrofolate reductase: FPZ08_08940. Alternatively: Tetrahydrofolate + NADP+ <=> Dihydrofolate + NADPH + H+ (R00939, EC 1.5.1.3). Catalysed by dihydrofolate reductase: FPZ08_08940.

Further reactions
* 7,8-Dihydroneopterin => 7,8-Dihydroxanthopterin. 7,8-Dihydroneopterin + Oxygen <=> 7,8-Dihydroxanthopterin + Formate + Glycolaldehyde (R11037, EC 1.13.11.81). Catalysed by 7,8-dihydroneopterin aldolase/epimerase/oxygenase: folB.
* 7,8-Dihydroneopterin <=> 7,8-Dihydromonapterin (R11073, EC 5.1.99.8). Catalysed by 7,8-dihydroneopterin aldolase/epimerase/oxygenase: folB.
* Dihydrofolate <=> Folate. Dihydrofolate + NAD+ <=> Folate + NADH + H+ (R02235, EC 1.5.1.3). Catalysed by dihydrofolate reductase: FPZ08_08940.
* Folate => Tetrahydrofolate. Tetrahydrofolate + 2 NAD+ <=> Folate + 2 NADH + 2 H+ (R00937, EC 1.5.1.3). Catalysed by dihydrofolate reductase: FPZ08_08940.
* Tetrahydrofolate <=> THF-L-glutamate. ATP + Tetrahydrofolate + L-Glutamate <=> ADP + Orthophosphate + THF-L-glutamate (R00942, EC 6.3.2.17). Catalysed by dihydrofolate synthase / folylpolyglutamate synthase: FPZ08_17325.
* Folate => Tetrahydrofolate. Tetrahydrofolate + 2 NADP+ <=> Folate + 2 NADPH + 2 H+ (R00940, EC 1.5.1.3). Catalysed by dihydrofolate reductase: FPZ08_08940.
* Dihydrofolate <=> Folate. Dihydrofolate + NADP+ <=> Folate + NADPH + H+ (R02236, EC 1.5.1.3). Catalysed by dihydrofolate reductase: FPZ08_08940.
* 4a-Hydroxytetrahydrobiopterin => Dihydrobiopterin. 4a-Hydroxytetrahydrobiopterin <=> Dihydrobiopterin + H2O (R04734, EC 4.2.1.96). Catalysed by 4a-hydroxytetrahydrobiopterin dehydratase: FPZ08_15955.
* 7,8-Dihydrobiopterin => Tetrahydrobiopterin. Tetrahydrobiopterin + NADP+ <=> 7,8-Dihydrobiopterin + NADPH + H+ (R11765, EC 1.5.1.3). Catalysed by dihydrofolate reductase: FPZ08_08940.
* Molybdoenzyme molybdenum cofactor => Guanylyl molybdenum cofactor. Molybdoenzyme molybdenum cofactor + GTP <=> Guanylyl molybdenum cofactor + Diphosphate (R11581, EC 2.7.7.77). Catalysed by molybdenum cofactor guanylyltransferase: FPZ08_04395.
* Chorismate => 4-Amino-4-deoxychorismate. Chorismate + L-Glutamine <=> 4-Amino-4-deoxychorismate + L-Glutamate (R01716, EC 2.6.1.85). Catalysed by para-aminobenzoate synthetase / 4-amino-4-deoxychorismate lyase: pabB (FPZ08_16540).
* 4-Amino-4-deoxychorismate => 4-Aminobenzoate. 4-Amino-4-deoxychorismate <=> 4-Aminobenzoate + Pyruvate (R05553, EC 4.1.3.38). Catalysed by para-aminobenzoate synthetase / 4-amino-4-deoxychorismate lyase: pabB.
* THF-polyglutamate <=> THF-polyglutamate. ATP + THF-polyglutamate(n) + L-Glutamate <=> ADP + Orthophosphate + THF-polyglutamate(n+1) (R04241, EC 6.3.2.17). Catalysed by dihydrofolate synthase / folylpolyglutamate synthase: FPZ08_17325.

Compounds on the reference map, across all species
GTP; Tetrahydrofolate; 5-Phospho-alpha-D-ribose 1-diphosphate; 4-Hydroxybenzoate; Chorismate; Glycolaldehyde; Dihydrobiopterin; Tetrahydrobiopterin; Dihydrofolate; Folate; 4-Aminobenzoate; Sepiapterin; Dihydropteroate; 5,6,7,8-Tetrahydromethanopterin; 6-(Hydroxymethyl)-7,8-dihydropterin; 2,5-Diamino-6-(5-phospho-D-ribosylamino)pyrimidin-4(3H)-one; Pyrimidodiazepine; 7,8-Dihydrobiopterin; THF-polyglutamate; 6-Pyruvoyltetrahydropterin; 6-Lactoyl-5,6,7,8-tetrahydropterin; 6-Hydroxymethyl-7,8-dihydropterin diphosphate; 7,8-Dihydroneopterin; 7,8-Dihydroneopterin 3'-triphosphate; Formamidopyrimidine nucleoside triphosphate; 2,5-Diaminopyrimidine nucleoside triphosphate; Molybdopterin; Dihydroneopterin phosphate; Neopterin; 7,8-Dihydromethanopterin; 2,5-Diamino-6-(5'-triphosphoryl-3',4'-trihydroxy-2'-oxopentyl)-amino-4-oxopyrimidine; Biopterin; THF-L-glutamate; 4-Amino-4-deoxychorismate; 4a-Hydroxytetrahydrobiopterin; 7-Cyano-7-carbaguanine; 7-Aminomethyl-7-carbaguanine; Molybdoenzyme molybdenum cofactor; Precursor Z; Tetrahydrosarcinapterin; Adenylated molybdopterin; Guanylyl molybdenum cofactor; 6-Carboxy-5,6,7,8-tetrahydropterin; 7-Carboxy-7-carbaguanine; L-threo-Tetrahydrobiopterin; 4-(beta-D-Ribofuranosyl)aniline 5'-phosphate; N-[(7,8-Dihydropterin-6-yl)methyl]-4-(beta-D-ribofuranosyl)aniline 5'-phosphate; 7,8-Dihydroneopterin 2'-phosphate; 7,8-Dihydroneopterin 2',3'-cyclic phosphate; 5,6,7,8-Tetrahydromonapterin; 7,8-Dihydromonapterin; 7,8-Dihydroxanthopterin; 7,8-Dihydromonapterin 3'-triphosphate; 4-(beta-D-Ribofuranosyl)phenol 5'-phosphate; (8S)-3',8-Cyclo-7,8-dihydroguanosine 5'-triphosphate; Cytidylyl molybdenum cofactor; Thio-molybdenum cofactor; 6-(1'-Hydroxy-2'-oxopropyl)-tetrahydropterin

The pathway described above: Folate biosynthesis - Devosia ginsengisoli
KEGG pathway dea00790
Class: Metabolism > Metabolism of cofactors and vitamins

Modules complete in this genome
* Molybdenum cofactor biosynthesis, GTP => molybdenum cofactor (M00880)

Related pathways
* Purine metabolism; Benzoate degradation; Phenylalanine, tyrosine and tryptophan biosynthesis; One carbon pool by folate; Methane metabolism
